TIA1: predicted functional interactions
Reactome functional interaction network. Organism: Homo sapiens.

TIA1 has a predicted functional interaction (classifier score) with DDX3X (0.91), G3BP1 (0.92), MAPT (0.91), PRPF39 (0.88), SERBP1 (0.93), SNRNP70 (0.91), SRSF3 (0.90), TIAL1 (0.89).